Organism: Candidatus Melainabacteria bacterium MEL.A1, genome GCA_001765415.1 (Other_Bacteria); 1 of 17 orthologous groups of one pathway present.

- Ycf3, Photosystem I assembly protein Ycf3, contains TPR repeats (COG5713): BHV42_08880 (AOR39327.1, 777 aa)
Not found in this genome: PsaA (COG5701), PsaB (COG5702), PsaC (COG5703), PsaD (COG5704), PsaE (COG5705), PsaF (COG5706), PsaI (COG5707), PsaJ (COG5708), PsaK (COG5709), PsaL (COG5710), PsaM (COG5711), Ycf4 (COG5712), Ycf37 (COG5714), Ycf33 (COG5715), LHCA5 (COG5743), PsaX (COG5745)

Pathway or system: Photosystem I.
